Proline biosynthesis I

Organism: Pisum sativum
Source: Plant Reactome R-PSA-1119631; GO: L-proline biosynthetic process (GO:0055129)

Inferred computationally, by protein orthology, from the curated rice pathway; names of forms and residue numbers follow that pathway's proteins.

Parent pathway: Amino acid biosynthesis

Steps, following the curated links (steps without a link are placed after those that make their inputs):

Step 1: glutamate 5-kinase
Inputs: L-Glu + ATP
Outputs: L-glutamate-5-phosphate + ADP
Takes place in: cytosol
Catalyst: Psat3g154440, glutamate 5-kinase activity (EC 2.7.2.11)
Where:
  L-Glu = L-glutamate(1-)
  L-glutamate-5-phosphate = L-gamma-glutamyl phosphate
Follows, from another pathway: Glutaminase (in Citrulline biosynthesis)
Followed by: step 2

Step 2: glutamate-5-semialdehyde dehydrogenase
Inputs: L-glutamate-5-phosphate + NADPH + H+
Outputs: L-Glu5S + Pi + NADP+
Takes place in: cytosol
Catalyst: Psat3g154440, glutamate-5-semialdehyde dehydrogenase (NADP+) activity (EC 1.2.1.41)
Where:
  L-Glu5S = L-glutamic 5-semialdehyde zwitterion
Leads on, in another pathway, to: ornithine aminotransferase (in Proline biosynthesis V (from arginine)); ornithine aminotransferase (L-glutamate-5-semialdehyde to L-ornithine) (in Citrulline biosynthesis)

Step 3: pyrroline-5-carboxylate reductase
Inputs: 1PYR-5COOH + NAD(P)H + H+
Outputs: L-Pro + NAD(P)+
Takes place in: cytosol
Catalyst: PROC, pyrroline-5-carboxylate reductase activity (EC 1.5.1.2)
Where:
  1PYR-5COOH = (S)-1-pyrroline-5-carboxylate
  NAD(P)H = any of NADH, NADPH
  L-Pro = L-proline zwitterion
  NAD(P)+ = any of NAD+, NADP+

Members (2): PROC, Psat3g154440